MapMan bin: Cell cycle organisation > mitosis and meiosis > meiotic recombination > meiotic double strand break processing > MRE11-RAD50-NBS1 (MRN) complex
Species: Brassica rapa
Database: MapMan bin assignment (PLAZA 5.0)
Identifier: 13.3.5.3.1
Parent bin: Cell cycle organisation > mitosis and meiosis > meiotic recombination > meiotic double strand break processing
Child terms with annotated genes: Cell cycle organisation > mitosis and meiosis > meiotic recombination > meiotic double strand break processing > MRE11-RAD50-NBS1 (MRN) complex > component MRE11 (1); Cell cycle organisation > mitosis and meiosis > meiotic recombination > meiotic double strand break processing > MRE11-RAD50-NBS1 (MRN) complex > component RAD50 (1); Cell cycle organisation > mitosis and meiosis > meiotic recombination > meiotic double strand break processing > MRE11-RAD50-NBS1 (MRN) complex > component NBS1 (1)

Cell cycle organisation > mitosis and meiosis > meiotic recombination > meiotic double strand break processing > MRE11-RAD50-NBS1 (MRN) complex > component MRE11 (1):
- BraA10t43250Z

Cell cycle organisation > mitosis and meiosis > meiotic recombination > meiotic double strand break processing > MRE11-RAD50-NBS1 (MRN) complex > component RAD50 (1):
- BraA03t11060Z

Cell cycle organisation > mitosis and meiosis > meiotic recombination > meiotic double strand break processing > MRE11-RAD50-NBS1 (MRN) complex > component NBS1 (1):
BraA06t23296Z
